# Predicted complex C1orf52-CACTIN-CCDC12-DHX35 and others
Organism: Homo sapiens
Complex Portal accession: CPX-16582

Components:
1. SLU7 (Pre-mRNA-splicing factor SLU7, UniProt O95391)
2. GCFC2 (Intron Large complex component GCFC2, UniProt P16383)
3. SNW1 (SNW domain-containing protein 1, UniProt Q13573)
4. DHX8 (ATP-dependent RNA helicase DHX8, UniProt Q14562)
5. RAB43 (Ras-related protein Rab-43, UniProt Q86YS6)
6. C1orf52 (UPF0690 protein C1orf52, UniProt Q8N6N3)
7. CCDC12 (Coiled-coil domain-containing protein 12, UniProt Q8WUD4)
8. CACTIN (Splicing factor Cactin, UniProt Q8WUQ7)
9. PPWD1 (Peptidylprolyl isomerase domain and WD repeat-containing protein 1, UniProt Q96BP3)
10. ZNF830 (Zinc finger protein 830, UniProt Q96NB3)
11. USB1 (U6 snRNA phosphodiesterase 1, UniProt Q9BQ65)
12. GPATCH1 (G patch domain-containing protein 1, UniProt Q9BRR8)
13. YJU2 (Splicing factor YJU2, UniProt Q9BW85)
14. DHX35 (Probable ATP-dependent RNA helicase DHX35, UniProt Q9H5Z1)
15. RBM22 (Pre-mRNA-splicing factor RBM22, UniProt Q9NW64)
16. TFIP11 (Tuftelin-interacting protein 11, UniProt Q9UBB9)
17. ISY1 (Pre-mRNA-splicing factor ISY1 homolog, UniProt Q9ULR0)
18. PPIE (Peptidyl-prolyl cis-trans isomerase E, UniProt Q9UNP9)
19. PPIL1 (Peptidyl-prolyl cis-trans isomerase-like 1, UniProt Q9Y3C6)
20. FAM32A (Protein FAM32A, UniProt Q9Y421)

hu.MAP: huMAP3_03019.1
Evidence: machine learning method evidence used in automatic assertion (ECO:0008004)